MapMan bin: Vesicle trafficking > post-Golgi trafficking > vesicle tethering > GARP/EARP complexes > component VPS52/POK
Species: Lupinus albus
Database: MapMan bin assignment (PLAZA 5.0)
Identifier: 22.3.4.8.2
Parent bin: Vesicle trafficking > post-Golgi trafficking > vesicle tethering > GARP/EARP complexes

Genes assigned to this bin (1):
- Lalb_Chr04g0261991
